Folate biosynthesis - Acinetobacter dispersus
KEGG pathway ads00790
Organism: Acinetobacter dispersus (Prokaryotes > Bacteria > other Gammaproteobacteria > Acinetobacter)
Derived from the reference map by orthology, which does not show that the pathway is active here.
Class: Metabolism > Metabolism of cofactors and vitamins

## Tetrahydrofolate biosynthesis, GTP => THF (module M00126, complete in this genome)
(1) GTP => Formamidopyrimidine nucleoside triphosphate. GTP + H2O <=> Formamidopyrimidine nucleoside triphosphate (R00428, EC 3.5.4.16). Catalysed by GTP cyclohydrolase IA: folE (FPL17_01140).
(2) Formamidopyrimidine nucleoside triphosphate => 2,5-Diaminopyrimidine nucleoside triphosphate. Formamidopyrimidine nucleoside triphosphate + H2O <=> 2,5-Diaminopyrimidine nucleoside triphosphate + Formate (R05046, EC 3.5.4.16). Catalysed by GTP cyclohydrolase IA: folE.
(3) 2,5-Diaminopyrimidine nucleoside triphosphate <=> 2,5-Diamino-6-(5'-triphosphoryl-3',4'-trihydroxy-2'-oxopentyl)-amino-4-oxopyrimidine (R05048, EC 3.5.4.16). Catalysed by GTP cyclohydrolase IA: folE.
(4) 2,5-Diamino-6-(5'-triphosphoryl-3',4'-trihydroxy-2'-oxopentyl)-amino-4-oxopyrimidine => 7,8-Dihydroneopterin 3'-triphosphate. 7,8-Dihydroneopterin 3'-triphosphate + H2O <=> 2,5-Diamino-6-(5'-triphosphoryl-3',4'-trihydroxy-2'-oxopentyl)-amino-4-oxopyrimidine (R04639, EC 3.5.4.16). Catalysed by GTP cyclohydrolase IA: folE.
(5) 7,8-Dihydroneopterin 3'-triphosphate => Dihydroneopterin phosphate. Reaction R04638. No gene is listed for this step.
(6) Dihydroneopterin phosphate => 7,8-Dihydroneopterin. Reaction R04621. No gene is listed for this step.
- Alternative to steps 5-6: 7,8-Dihydroneopterin 3'-triphosphate => 7,8-Dihydroneopterin. 7,8-Dihydroneopterin 3'-triphosphate + 3 H2O <=> 7,8-Dihydroneopterin + 3 Orthophosphate (R04620, EC 3.1.3.1). Catalysed by alkaline phosphatase: FPL17_16785, FPL17_16790; alkaline phosphatase D: FPL17_00365.
(7) 7,8-Dihydroneopterin => 6-(Hydroxymethyl)-7,8-dihydropterin. 7,8-Dihydroneopterin <=> Glycolaldehyde + 6-(Hydroxymethyl)-7,8-dihydropterin (R03504, EC 4.1.2.25). Catalysed by 7,8-dihydroneopterin aldolase/epimerase/oxygenase: folB (FPL17_03520).
(8) 6-(Hydroxymethyl)-7,8-dihydropterin => 6-Hydroxymethyl-7,8-dihydropterin diphosphate. ATP + 6-(Hydroxymethyl)-7,8-dihydropterin <=> AMP + 6-Hydroxymethyl-7,8-dihydropterin diphosphate (R03503, EC 2.7.6.3). Catalysed by 2-amino-4-hydroxy-6-hydroxymethyldihydropteridine diphosphokinase: FPL17_03525, folK (FPL17_11235).
(9) From the product of step 7: 6-(Hydroxymethyl)-7,8-dihydropterin => Dihydropteroate. 6-(Hydroxymethyl)-7,8-dihydropterin + 4-Aminobenzoate <=> Dihydropteroate + H2O (R03066, EC 2.5.1.15). Catalysed by dihydropteroate synthase: folP (FPL17_00095).
(10) From the product of step 8: 6-Hydroxymethyl-7,8-dihydropterin diphosphate => Dihydropteroate. 6-Hydroxymethyl-7,8-dihydropterin diphosphate + 4-Aminobenzoate <=> Diphosphate + Dihydropteroate (R03067, EC 2.5.1.15). Catalysed by dihydropteroate synthase: folP.
(11) Dihydropteroate => Dihydrofolate. ATP + Dihydropteroate + L-Glutamate <=> ADP + Orthophosphate + Dihydrofolate (R02237, EC 6.3.2.12, 6.3.2.17). Catalysed by dihydrofolate synthase / folylpolyglutamate synthase: folC (FPL17_17835).
(12) Dihydrofolate <=> Tetrahydrofolate. Tetrahydrofolate + NAD+ <=> Dihydrofolate + NADH + H+ (R00936, EC 1.5.1.3). Catalysed by dihydrofolate reductase: FPL17_11855. Alternatively: Tetrahydrofolate + NADP+ <=> Dihydrofolate + NADPH + H+ (R00939, EC 1.5.1.3). Catalysed by dihydrofolate reductase: FPL17_11855.

## PreQ1 biosynthesis, GTP => 7-Aminomethyl-7-deazaguanine (module M00988, complete in this genome)
(1) GTP => Formamidopyrimidine nucleoside triphosphate. Reaction R00428 (folE), as in step 1 of module M00126.
(2) Formamidopyrimidine nucleoside triphosphate => 2,5-Diaminopyrimidine nucleoside triphosphate. Reaction R05046 (folE), as in step 2 of module M00126.
(3) 2,5-Diaminopyrimidine nucleoside triphosphate => 2,5-Diamino-6-(5'-triphosphoryl-3',4'-trihydroxy-2'-oxopentyl)-amino-4-oxopyrimidine. Reaction R05048 (folE), as in step 3 of module M00126.
(4) 2,5-Diamino-6-(5'-triphosphoryl-3',4'-trihydroxy-2'-oxopentyl)-amino-4-oxopyrimidine => 7,8-Dihydroneopterin 3'-triphosphate. Reaction R04639 (folE), as in step 4 of module M00126.
(5) 7,8-Dihydroneopterin 3'-triphosphate => 6-Carboxy-5,6,7,8-tetrahydropterin. 7,8-Dihydroneopterin 3'-triphosphate + H2O <=> 6-Carboxy-5,6,7,8-tetrahydropterin + Acetaldehyde + Triphosphate (R09959, EC 4.1.2.50). Catalysed by 6-pyruvoyltetrahydropterin/6-carboxytetrahydropterin synthase: FPL17_04255.
(6) 6-Carboxy-5,6,7,8-tetrahydropterin => 7-Carboxy-7-carbaguanine. 6-Carboxy-5,6,7,8-tetrahydropterin <=> 7-Carboxy-7-carbaguanine + Ammonia (R10002, EC 4.3.99.3). Catalysed by 7-carboxy-7-deazaguanine synthase: queE (FPL17_08200).
(7) 7-Carboxy-7-carbaguanine => 7-Cyano-7-carbaguanine. 2 ATP + Ammonia + 7-Carboxy-7-carbaguanine <=> 2 AMP + 2 Diphosphate + 7-Cyano-7-carbaguanine (R09978, EC 6.3.4.20). Catalysed by 7-cyano-7-deazaguanine synthase: queC (FPL17_08205).
(8) 7-Cyano-7-carbaguanine => 7-Aminomethyl-7-carbaguanine. 7-Aminomethyl-7-carbaguanine + 2 NADP+ <=> 7-Cyano-7-carbaguanine + 2 NADPH + 2 H+ (R07605, EC 1.7.1.13). Catalysed by 7-cyano-7-deazaguanine reductase: queF (FPL17_03340).

## Further reactions
- GTP => 2,5-Diamino-6-(5-phospho-D-ribosylamino)pyrimidin-4(3H)-one. GTP + 4 H2O <=> Formate + 2,5-Diamino-6-(5-phospho-D-ribosylamino)pyrimidin-4(3H)-one + 2 Orthophosphate (R00425, EC 3.5.4.25). Catalysed by GTP cyclohydrolase II: ribA (FPL17_16305); 3,4-dihydroxy 2-butanone 4-phosphate synthase / GTP cyclohydrolase II: ribB (FPL17_14755).
- 7,8-Dihydroneopterin 3'-triphosphate => 6-Pyruvoyltetrahydropterin. 7,8-Dihydroneopterin 3'-triphosphate <=> 6-Pyruvoyltetrahydropterin + Triphosphate (R04286, EC 4.2.3.12). Catalysed by 6-pyruvoyltetrahydropterin/6-carboxytetrahydropterin synthase: FPL17_04255.
- GTP => (8S)-3',8-Cyclo-7,8-dihydroguanosine 5'-triphosphate. GTP + S-Adenosyl-L-methionine + Reduced acceptor <=> (8S)-3',8-Cyclo-7,8-dihydroguanosine 5'-triphosphate + 5'-Deoxyadenosine + L-Methionine + Acceptor (R09394, EC 4.1.99.22). Catalysed by GTP 3',8-cyclase: moaA (FPL17_06205).
- Precursor Z => Molybdopterin. Precursor Z + 2 Thiocarboxy-[sulfur-carrier protein] <=> Molybdopterin + 2 Sulfur-carrier protein (R09395, EC 2.8.1.12). Catalysed by molybdopterin synthase catalytic subunit: FPL17_06195.
- Adenylated molybdopterin => Molybdoenzyme molybdenum cofactor. Adenylated molybdopterin + Molybdate <=> Molybdoenzyme molybdenum cofactor + AMP + H2O (R09735, EC 2.10.1.1). Catalysed by molybdopterin molybdotransferase: FPL17_06185.
- 7,8-Dihydroneopterin => 7,8-Dihydroxanthopterin. 7,8-Dihydroneopterin + Oxygen <=> 7,8-Dihydroxanthopterin + Formate + Glycolaldehyde (R11037, EC 1.13.11.81). Catalysed by 7,8-dihydroneopterin aldolase/epimerase/oxygenase: folB.
- 7,8-Dihydroneopterin <=> 7,8-Dihydromonapterin (R11073, EC 5.1.99.8). Catalysed by 7,8-dihydroneopterin aldolase/epimerase/oxygenase: folB.
- Dihydrofolate <=> Folate. Dihydrofolate + NAD+ <=> Folate + NADH + H+ (R02235, EC 1.5.1.3). Catalysed by dihydrofolate reductase: FPL17_11855.
- Folate => Tetrahydrofolate. Tetrahydrofolate + 2 NAD+ <=> Folate + 2 NADH + 2 H+ (R00937, EC 1.5.1.3). Catalysed by dihydrofolate reductase: FPL17_11855.
- Tetrahydrofolate <=> THF-L-glutamate. ATP + Tetrahydrofolate + L-Glutamate <=> ADP + Orthophosphate + THF-L-glutamate (R00942, EC 6.3.2.17). Catalysed by dihydrofolate synthase / folylpolyglutamate synthase: folC.
- Folate => Tetrahydrofolate. Tetrahydrofolate + 2 NADP+ <=> Folate + 2 NADPH + 2 H+ (R00940, EC 1.5.1.3). Catalysed by dihydrofolate reductase: FPL17_11855.
- Dihydrofolate <=> Folate. Dihydrofolate + NADP+ <=> Folate + NADPH + H+ (R02236, EC 1.5.1.3). Catalysed by dihydrofolate reductase: FPL17_11855.
- 7,8-Dihydrobiopterin => Tetrahydrobiopterin. Tetrahydrobiopterin + NADP+ <=> 7,8-Dihydrobiopterin + NADPH + H+ (R11765, EC 1.5.1.3). Catalysed by dihydrofolate reductase: FPL17_11855.
- Molybdoenzyme molybdenum cofactor => Guanylyl molybdenum cofactor. Molybdoenzyme molybdenum cofactor + GTP <=> Guanylyl molybdenum cofactor + Diphosphate (R11581, EC 2.7.7.77). Catalysed by molybdenum cofactor guanylyltransferase: FPL17_06365.
- Chorismate => 4-Amino-4-deoxychorismate. Chorismate + L-Glutamine <=> 4-Amino-4-deoxychorismate + L-Glutamate (R01716, EC 2.6.1.85). Catalysed by para-aminobenzoate synthetase component I: FPL17_10945.
- 4-Amino-4-deoxychorismate => 4-Aminobenzoate. 4-Amino-4-deoxychorismate <=> 4-Aminobenzoate + Pyruvate (R05553, EC 4.1.3.38). Catalysed by 4-amino-4-deoxychorismate lyase: pabC (FPL17_08155).
- THF-polyglutamate <=> THF-polyglutamate. ATP + THF-polyglutamate(n) + L-Glutamate <=> ADP + Orthophosphate + THF-polyglutamate(n+1) (R04241, EC 6.3.2.17). Catalysed by dihydrofolate synthase / folylpolyglutamate synthase: folC.

## Compounds on the reference map, across all species
GTP; Tetrahydrofolate; 5-Phospho-alpha-D-ribose 1-diphosphate; 4-Hydroxybenzoate; Chorismate; Glycolaldehyde; Dihydrobiopterin; Tetrahydrobiopterin; Dihydrofolate; Folate; 4-Aminobenzoate; Sepiapterin; Dihydropteroate; 5,6,7,8-Tetrahydromethanopterin; 6-(Hydroxymethyl)-7,8-dihydropterin; 2,5-Diamino-6-(5-phospho-D-ribosylamino)pyrimidin-4(3H)-one; Pyrimidodiazepine; 7,8-Dihydrobiopterin; THF-polyglutamate; 6-Pyruvoyltetrahydropterin; 6-Lactoyl-5,6,7,8-tetrahydropterin; 6-Hydroxymethyl-7,8-dihydropterin diphosphate; 7,8-Dihydroneopterin; 7,8-Dihydroneopterin 3'-triphosphate; Formamidopyrimidine nucleoside triphosphate; 2,5-Diaminopyrimidine nucleoside triphosphate; Molybdopterin; Dihydroneopterin phosphate; Neopterin; 7,8-Dihydromethanopterin; 2,5-Diamino-6-(5'-triphosphoryl-3',4'-trihydroxy-2'-oxopentyl)-amino-4-oxopyrimidine; Biopterin; THF-L-glutamate; 4-Amino-4-deoxychorismate; 4a-Hydroxytetrahydrobiopterin; 7-Cyano-7-carbaguanine; 7-Aminomethyl-7-carbaguanine; Molybdoenzyme molybdenum cofactor; Precursor Z; Tetrahydrosarcinapterin; Adenylated molybdopterin; Guanylyl molybdenum cofactor; 6-Carboxy-5,6,7,8-tetrahydropterin; 7-Carboxy-7-carbaguanine; L-threo-Tetrahydrobiopterin; 4-(beta-D-Ribofuranosyl)aniline 5'-phosphate; N-[(7,8-Dihydropterin-6-yl)methyl]-4-(beta-D-ribofuranosyl)aniline 5'-phosphate; 7,8-Dihydroneopterin 2'-phosphate; 7,8-Dihydroneopterin 2',3'-cyclic phosphate; 5,6,7,8-Tetrahydromonapterin; 7,8-Dihydromonapterin; 7,8-Dihydroxanthopterin; 7,8-Dihydromonapterin 3'-triphosphate; 4-(beta-D-Ribofuranosyl)phenol 5'-phosphate; (8S)-3',8-Cyclo-7,8-dihydroguanosine 5'-triphosphate; Cytidylyl molybdenum cofactor; Thio-molybdenum cofactor; 6-(1'-Hydroxy-2'-oxopropyl)-tetrahydropterin

## Modules complete in this genome
- Tetrahydrofolate biosynthesis, GTP => THF (M00126)
- PreQ1 biosynthesis, GTP => 7-Aminomethyl-7-deazaguanine (M00988)

## Related pathways
- Purine metabolism; Benzoate degradation; Phenylalanine, tyrosine and tryptophan biosynthesis; One carbon pool by folate; Methane metabolism
